Organism: Gossypium raimondii
Source: PlantRegMap
Method: promoter scan with the factor's binding motif, no further support

Genes with the motif in their promoter (471):
Gorai.006G093400, Gorai.005G154600, Gorai.006G143300, Gorai.004G291400, Gorai.010G171400, Gorai.010G231800, Gorai.003G102600, Gorai.004G190600, Gorai.013G014100, Gorai.009G033000, Gorai.005G166300, Gorai.006G144300, Gorai.005G144100, Gorai.010G152800, Gorai.002G196600, Gorai.009G188700, Gorai.004G141500, Gorai.009G407400, Gorai.002G261200, Gorai.006G064700, Gorai.013G054200, Gorai.002G042100, Gorai.006G107200, Gorai.007G292900, Gorai.010G008800,
Gorai.009G149200, Gorai.004G171300, Gorai.007G096800, Gorai.008G210700, Gorai.011G196500, Gorai.010G217400, Gorai.N019900, Gorai.002G188700, Gorai.013G247600, Gorai.007G184700, Gorai.009G159500, Gorai.005G172000, Gorai.008G256500, Gorai.005G142200, Gorai.003G107800, Gorai.008G152500, Gorai.010G192900, Gorai.004G242500, Gorai.010G079400, Gorai.008G023000, Gorai.004G130200, Gorai.007G114200, Gorai.007G001400, Gorai.013G125500, Gorai.007G024800,
Gorai.007G201700, Gorai.002G073700, Gorai.005G244200, Gorai.010G077800, Gorai.007G245500, Gorai.009G262700, Gorai.010G209200, Gorai.005G166900, Gorai.005G090900, Gorai.005G024800, Gorai.007G201600, Gorai.007G319200, Gorai.005G017200, Gorai.002G137000, Gorai.006G074200, Gorai.009G384500, Gorai.004G046100, Gorai.002G266100, Gorai.008G052300, Gorai.009G368900, Gorai.004G192500, Gorai.005G022200, Gorai.006G170000, Gorai.005G256700, Gorai.005G116900,
Gorai.001G223100, Gorai.007G112300, Gorai.008G292600, Gorai.006G007800, Gorai.005G155100, Gorai.009G141900, Gorai.001G132900, Gorai.007G327800, Gorai.009G241500, Gorai.010G161500, Gorai.008G059600, Gorai.005G104600, Gorai.005G144700, Gorai.013G155900, Gorai.010G036800, Gorai.009G352500, Gorai.007G056500, Gorai.005G048900, Gorai.008G253500, Gorai.002G077400, Gorai.007G067900, Gorai.008G075900, Gorai.010G217500, Gorai.007G136800, Gorai.009G399900,
Gorai.001G152900, Gorai.013G176400, Gorai.010G178300, Gorai.011G196900, Gorai.010G017600, Gorai.003G018100, Gorai.006G074700, Gorai.010G249200, Gorai.008G239600, Gorai.001G071100, Gorai.007G070400, Gorai.011G264100, Gorai.012G182400, Gorai.005G141700, Gorai.008G168500, Gorai.007G290200, Gorai.001G059600, Gorai.009G431300, Gorai.010G159300, Gorai.013G120500, Gorai.012G163900, Gorai.006G020300, Gorai.002G166900, Gorai.003G185700, Gorai.007G354600,
Gorai.011G277100, Gorai.007G127800, Gorai.004G160000, Gorai.013G248500, Gorai.010G154100, Gorai.011G038100, Gorai.013G081700, Gorai.007G284000, Gorai.007G201400, Gorai.010G242800, Gorai.009G409300, Gorai.006G021500, Gorai.001G030500, Gorai.012G005700, Gorai.005G008500, Gorai.009G146600, Gorai.003G113300, Gorai.013G267600, Gorai.006G098800, Gorai.001G053100, Gorai.001G004500, Gorai.005G159000, Gorai.012G139600, Gorai.007G247400, Gorai.004G082900,
Gorai.008G033800, Gorai.002G120500, Gorai.010G162800, Gorai.001G013900, Gorai.010G222300, Gorai.013G219200, Gorai.009G211900, Gorai.003G034800, Gorai.009G407500, Gorai.008G127000, Gorai.007G209800, Gorai.002G080400, Gorai.010G219000, Gorai.001G161200, Gorai.010G142600, Gorai.007G068800, Gorai.007G287300, Gorai.006G143600, Gorai.006G160600, Gorai.002G192000, Gorai.004G011700, Gorai.009G235000, Gorai.009G329000, Gorai.007G123600, Gorai.003G109600,
Gorai.011G016600, Gorai.007G226200, Gorai.009G000400, Gorai.009G378300, Gorai.009G074000, Gorai.004G033000, Gorai.011G091200, Gorai.001G018300, Gorai.002G124400, Gorai.009G436400, Gorai.011G123100, Gorai.012G087100, Gorai.009G205900, Gorai.011G167200, Gorai.009G366600, Gorai.002G244100, Gorai.008G238600, Gorai.011G136300, Gorai.005G025900, Gorai.009G252100, Gorai.008G200600, Gorai.008G223900, Gorai.001G053700, Gorai.007G028000, Gorai.006G070500,
Gorai.005G256900, Gorai.013G264300, Gorai.002G166500, Gorai.005G027000, Gorai.009G386200, Gorai.011G011500, Gorai.012G163200, Gorai.002G079000, Gorai.011G021300, Gorai.004G128000, Gorai.010G161000, Gorai.010G133000, Gorai.002G156700, Gorai.002G023300, Gorai.004G271900, Gorai.006G246600, Gorai.004G012800, Gorai.005G095300, Gorai.012G138800, Gorai.005G056100, Gorai.008G187700, Gorai.010G081300, Gorai.003G157800, Gorai.007G023000, Gorai.008G213100,
Gorai.011G137500, Gorai.006G183400, Gorai.012G121400, Gorai.009G003500, Gorai.008G198400, Gorai.009G175000, Gorai.013G165700, Gorai.011G196700, Gorai.009G395100, Gorai.005G216700, Gorai.013G013500, Gorai.002G195200, Gorai.001G032100, Gorai.008G293300, Gorai.013G146000, Gorai.009G030700, Gorai.009G061000, Gorai.010G050400, Gorai.009G088400, Gorai.011G177800, Gorai.007G338500, Gorai.007G239800, Gorai.013G012300, Gorai.005G152000, Gorai.001G212100,
Gorai.003G105100, Gorai.009G138100, Gorai.002G073400, Gorai.001G182200, Gorai.005G150000, Gorai.008G257200, Gorai.006G194600, Gorai.001G184500, Gorai.007G203100, Gorai.011G142200, Gorai.005G245400, Gorai.009G271900, Gorai.007G333700, Gorai.001G000700, Gorai.013G187100, Gorai.008G205400, Gorai.009G188800, Gorai.013G269900, Gorai.012G098700, Gorai.001G180800, Gorai.002G205400, Gorai.010G144200, Gorai.006G079300, Gorai.008G282700, Gorai.009G019500,
Gorai.004G040400, Gorai.001G173100, Gorai.005G228600, Gorai.012G060900, Gorai.010G155100, Gorai.005G114700, Gorai.005G040600, Gorai.007G338100, Gorai.002G024500, Gorai.009G327400, Gorai.002G106600, Gorai.004G110800, Gorai.009G190900, Gorai.011G001700, Gorai.007G097200, Gorai.009G455200, Gorai.007G191200, Gorai.005G204400, Gorai.009G453200, Gorai.002G053900, Gorai.002G028200, Gorai.007G012100, Gorai.004G263700, Gorai.011G107900, Gorai.012G150300,
Gorai.009G304700, Gorai.001G166500, Gorai.010G172900, Gorai.009G136200, Gorai.006G097900, Gorai.002G247800, Gorai.009G347700, Gorai.008G040500, Gorai.011G249800, Gorai.005G106800, Gorai.011G282600, Gorai.007G154800, Gorai.004G157800, Gorai.005G064000, Gorai.004G177700, Gorai.001G032800, Gorai.009G106600, Gorai.006G088700, Gorai.002G206900, Gorai.012G165300, Gorai.002G186800, Gorai.005G052500, Gorai.003G061400, Gorai.004G034200, Gorai.009G055300,
Gorai.001G188500, Gorai.013G052600, Gorai.009G319800, Gorai.010G037800, Gorai.010G065200, Gorai.005G215200, Gorai.006G237100, Gorai.002G161000, Gorai.002G161100, Gorai.003G087700, Gorai.006G229200, Gorai.001G240000, Gorai.012G160500, Gorai.001G188700, Gorai.008G131200, Gorai.006G161500, Gorai.009G095400, Gorai.008G051100, Gorai.008G295500, Gorai.002G224900, Gorai.012G097300, Gorai.013G223300, Gorai.013G010300, Gorai.011G043500, Gorai.013G002200,
Gorai.008G044700, Gorai.008G172400, Gorai.010G082200, Gorai.013G055300, Gorai.006G236400, Gorai.009G179300, Gorai.013G122300, Gorai.011G232100, Gorai.009G442000, Gorai.010G046600, Gorai.002G192700, Gorai.009G072600, Gorai.010G164700, Gorai.012G031400, Gorai.004G082400, Gorai.010G001500, Gorai.N011400, Gorai.003G016100, Gorai.005G258100, Gorai.007G178300, Gorai.013G004800, Gorai.005G081100, Gorai.004G284400, Gorai.007G189500, Gorai.010G061800,
Gorai.005G261200, Gorai.011G286700, Gorai.001G198500, Gorai.013G019600, Gorai.008G214300, Gorai.009G191700, Gorai.002G188500, Gorai.008G052000, Gorai.009G049100, Gorai.010G224600, Gorai.009G223500, Gorai.010G232700, Gorai.011G254100, Gorai.005G009100, Gorai.005G129000, Gorai.002G173200, Gorai.009G349600, Gorai.004G084700, Gorai.009G422600, Gorai.008G088300, Gorai.001G018400, Gorai.005G130800, Gorai.008G012100, Gorai.006G028800, Gorai.011G057900,
Gorai.008G242800, Gorai.007G002400, Gorai.009G411100, Gorai.012G089500, Gorai.004G082500, Gorai.002G041200, Gorai.006G085800, Gorai.004G148500, Gorai.003G147100, Gorai.012G115900, Gorai.010G137000, Gorai.008G221500, Gorai.011G140500, Gorai.001G258100, Gorai.010G156000, Gorai.001G011600, Gorai.011G020400, Gorai.007G258100, Gorai.003G183700, Gorai.002G137500, Gorai.013G040400, Gorai.010G138200, Gorai.009G143900, Gorai.005G027100, Gorai.001G059300,
Gorai.009G449300, Gorai.005G092700, Gorai.009G411600, Gorai.009G063600, Gorai.009G299600, Gorai.011G181700, Gorai.013G198100, Gorai.011G067700, Gorai.009G037900, Gorai.004G051100, Gorai.004G155300, Gorai.005G165100, Gorai.005G186200, Gorai.010G138700, Gorai.008G261800, Gorai.008G278400, Gorai.008G234800, Gorai.007G218400, Gorai.013G111300, Gorai.009G341800, Gorai.002G263200, Gorai.002G153500, Gorai.011G212100, Gorai.008G153300, Gorai.007G171900,
Gorai.005G220600, Gorai.004G064900, Gorai.011G086100, Gorai.009G102600, Gorai.009G180700, Gorai.004G263800, Gorai.012G001700, Gorai.009G242100, Gorai.006G030800, Gorai.002G196500, Gorai.009G208300, Gorai.010G232800, Gorai.009G022000, Gorai.010G195300, Gorai.004G098700, Gorai.007G364000, Gorai.009G210600, Gorai.011G290300, Gorai.013G005400, Gorai.005G103900, Gorai.010G003500

Regulon: Gorai.002G218600 targets
